Thiamine metabolism - Haloplanus rubicundus CBA1112
KEGG pathway haq00730
Organism: Haloplanus rubicundus CBA1112 (Prokaryotes > Archaea > Methanobacteriota > Haloplanus)
The steps and any description are KEGG's general ones. This genome's genes are matched to them by orthology.
Class: Metabolism > Metabolism of cofactors and vitamins

## Thiamine biosynthesis, archaea, AIR (+ NAD+) => TMP/TPP (module M00896, partly present)
Step 1: Glycine + NAD+ => ADP-5-ethyl-4-methylthiazole-2-carboxylate. NAD+ + Glycine + Hydrogen sulfide <=> Nicotinamide + ADP-5-ethyl-4-methylthiazole-2-carboxylate + 3 H2O (R12026, EC 2.4.2.59). Catalysed by sulfide-dependent adenosine diphosphate thiazole synthase: DU484_06390.
Step 2: ADP-5-ethyl-4-methylthiazole-2-carboxylate => 2-(2-Carboxy-4-methylthiazol-5-yl)ethyl phosphate. Reaction R10711. No gene is listed for this step.
Step 3: New starting compound: Aminoimidazole ribotide => 4-Amino-2-methyl-5-(phosphooxymethyl)pyrimidine. Reaction R03472. No gene is listed for this step.
Step 4: 4-Amino-2-methyl-5-(phosphooxymethyl)pyrimidine => 4-Amino-5-hydroxymethyl-2-methylpyrimidine diphosphate. ATP + 4-Amino-2-methyl-5-(phosphooxymethyl)pyrimidine <=> ADP + 4-Amino-5-hydroxymethyl-2-methylpyrimidine diphosphate (R04509, EC 2.7.4.7). Catalysed by hydroxymethylpyrimidine kinase / phosphomethylpyrimidine kinase / thiamine-phosphate diphosphorylase: thiD (DU484_00925).
Step 5: 4-Amino-5-hydroxymethyl-2-methylpyrimidine diphosphate + 2-(2-Carboxy-4-methylthiazol-5-yl)ethyl phosphate => Thiamin monophosphate. 4-Amino-5-hydroxymethyl-2-methylpyrimidine diphosphate + 2-(2-Carboxy-4-methylthiazol-5-yl)ethyl phosphate <=> Thiamin monophosphate + Diphosphate + CO2 (R10712, EC 2.5.1.3). Catalysed by hydroxymethylpyrimidine kinase / phosphomethylpyrimidine kinase / thiamine-phosphate diphosphorylase: thiD.
Step 6: Thiamin monophosphate => Thiamin diphosphate. ATP + Thiamin monophosphate <=> ADP + Thiamin diphosphate (R00617, EC 2.7.4.16). Catalysed by thiamine-monophosphate kinase: thiL (DU484_05170), thiL (DU484_07915).

## Thiamine salvage pathway, HMP/HET => TMP (module M00899, partly present)
Step 1: 5-(2-Hydroxyethyl)-4-methylthiazole => 4-Methyl-5-(2-phosphooxyethyl)thiazole. Reaction R04448. No gene is listed for this step.
Step 2: New starting compound: 4-Amino-5-hydroxymethyl-2-methylpyrimidine => 4-Amino-2-methyl-5-(phosphooxymethyl)pyrimidine. ATP + 4-Amino-5-hydroxymethyl-2-methylpyrimidine <=> ADP + 4-Amino-2-methyl-5-(phosphooxymethyl)pyrimidine (R03471, EC 2.7.1.49). Catalysed by hydroxymethylpyrimidine kinase / phosphomethylpyrimidine kinase / thiamine-phosphate diphosphorylase: thiD.
Step 3: 4-Amino-2-methyl-5-(phosphooxymethyl)pyrimidine => 4-Amino-5-hydroxymethyl-2-methylpyrimidine diphosphate. Reaction R04509 (thiD), as in step 4 of module M00896.
Step 4: 4-Amino-5-hydroxymethyl-2-methylpyrimidine diphosphate + 4-Methyl-5-(2-phosphooxyethyl)thiazole => Thiamin monophosphate. 4-Amino-5-hydroxymethyl-2-methylpyrimidine diphosphate + 4-Methyl-5-(2-phosphooxyethyl)thiazole <=> Diphosphate + Thiamin monophosphate (R03223, EC 2.5.1.3). Catalysed by hydroxymethylpyrimidine kinase / phosphomethylpyrimidine kinase / thiamine-phosphate diphosphorylase: thiD.

## Further reactions
- Adenylyl-[sulfur-carrier protein] => Thiocarboxy-[sulfur-carrier protein]. [Enzyme]-S-sulfanylcysteine + Adenylyl-[sulfur-carrier protein] + Reduced acceptor <=> AMP + Thiocarboxy-[sulfur-carrier protein] + [Enzyme]-cysteine + Acceptor (R07461, EC 2.8.1.4). Catalysed by tRNA uracil 4-sulfurtransferase: DU484_10085.
- Thiamin diphosphate => Thiamin triphosphate. Thiamin diphosphate + ADP <=> Thiamin triphosphate + AMP (R11319, EC 2.7.4.3). Catalysed by adenylate kinase: DU484_18010.
- Thiamine => 4-Amino-5-hydroxymethyl-2-methylpyrimidine + 5-(2-Hydroxyethyl)-4-methylthiazole. Thiamine + H2O <=> 4-Amino-5-hydroxymethyl-2-methylpyrimidine + 5-(2-Hydroxyethyl)-4-methylthiazole + H+ (R02133, EC 3.5.99.2). Catalysed by thiaminase (transcriptional activator TenA): DU484_04850, tenA (DU484_11100).
- 4-Amino-5-aminomethyl-2-methylpyrimidine => 4-Amino-5-hydroxymethyl-2-methylpyrimidine. 4-Amino-5-aminomethyl-2-methylpyrimidine + H2O <=> 4-Amino-5-hydroxymethyl-2-methylpyrimidine + Ammonia (R09993, EC 3.5.99.2). Catalysed by thiaminase (transcriptional activator TenA): DU484_04850, tenA.

## Compounds on the reference map, across all species
NAD+; Pyridoxal phosphate; Pyruvate; Glycine; Thiamin diphosphate; L-Tyrosine; L-Cysteine; D-Glyceraldehyde 3-phosphate; Thiamine; Thiamin monophosphate; 4-Amino-5-hydroxymethyl-2-methylpyrimidine; Thiamine acetic acid; Thiamin triphosphate; Aminoimidazole ribotide; 5-(2-Hydroxyethyl)-4-methylthiazole; 4-Methyl-5-(2-phosphooxyethyl)thiazole; 4-Amino-2-methyl-5-(phosphooxymethyl)pyrimidine; 4-Amino-5-hydroxymethyl-2-methylpyrimidine diphosphate; Thiamine aldehyde; 1-Deoxy-D-xylulose 5-phosphate; Iminoglycine; Sulfur-carrier protein; [Enzyme]-cysteine; [Enzyme]-S-sulfanylcysteine; Adenylyl-[sulfur-carrier protein]; Thiocarboxy-[sulfur-carrier protein]; N-Formyl-4-amino-5-aminomethyl-2-methylpyrimidine; 2-[(2R,5Z)-2-Carboxy-4-methylthiazol-5(2H)-ylidene]ethyl phosphate; 2-(2-Carboxy-4-methylthiazol-5-yl)ethyl phosphate; 4-Amino-5-aminomethyl-2-methylpyrimidine; ADP-5-ethyl-4-methylthiazole-2-carboxylate

## Related pathways
- Glycolysis / Gluconeogenesis; Purine metabolism; Glycine, serine and threonine metabolism; Cysteine and methionine metabolism; Phenylalanine, tyrosine and tryptophan biosynthesis; Vitamin B6 metabolism
